# Cytoskeleton in muscle cells - Athalia rosae (coleseed sawfly)
KEGG pathway aroa04820
Organism: Athalia rosae (coleseed sawfly) (Eukaryotes > Animals > Insects > Hymenoptera)
Derived from the reference map by orthology, which does not show that the pathway is active here.
Class: Cellular Processes > Cell motility

Genes:
  105684543: collagen alpha-1(XI) chain-like isoform X1 [K19721]
  105683959: collagen alpha-3(IX) chain-like isoform X1 [K08131]
  Tsp (105687515): cartilage oligomeric matrix protein [K04659]
  105688441: fibrillin-2-like [K23342]
  105685720: fibrillin-2 isoform X1 [K23342]
  Col4a1 (105685430): collagen alpha-1(IV) chain isoform X1 [K06237]
  105685431: collagen alpha-1(IV) chain [K06237]
  105684049: fibrillin-1 isoform X1 [K17307]
  Ndg (105687403): nidogen isoform X1 [K06826]
  Sdc (105683762): syndecan isoform X1 [K16336]
  wb (105683338): laminin subunit alpha-1 [K05637]
  105683340: integrin beta-PS-like [K05719]
  mys (105688344): integrin beta-PS [K05719]
  105689933: integrin beta-PS-like [K05719]
  rhea (105683606): talin-1 isoform X1 [K06271]
  Vinc (105688480): vinculin isoform X10 [K05700]
  Arp1 (105685432): actin, cytoplasmic A3a [K05692]
  105687524: dystroglycan 1-like isoform X1 [K06265]
  Scgalpha (105692055): alpha-sarcoglycan isoform X1 [K27061]
  Scgbeta (105690767): uncharacterized protein LOC105690767 [K12566]
  Scgdelta (105689167): delta-sarcoglycan isoform X2 [K12563]
  105684997: uncharacterized protein LOC105684997 [K22194]
  Syn1 (105693494): beta-1-syntrophin isoform X1 [K24064]
  Atpalpha (105693955): sodium/potassium-transporting ATPase subunit alpha isoform X6 [K01539; EC 7.2.2.13]
  105686665: sodium/potassium-transporting ATPase subunit alpha-B-like [K01539; EC 7.2.2.13]
  105685849: sodium/potassium-transporting ATPase subunit beta-2-like [K01540]
  105687988: sodium/potassium-transporting ATPase subunit beta-2-like [K01540]
  105688179: sodium/potassium-transporting ATPase subunit beta-2-like [K01540]
  105688181: sodium/potassium-transporting ATPase subunit beta-2 [K01540]
  125500889: sodium/potassium-transporting ATPase subunit beta-2-like [K01540]
  125501937: sodium/potassium-transporting ATPase subunit beta-2-like [K01540]
  alpha-Spec (105691821): spectrin alpha chain isoform X1 [K06114]
  beta-Spec (105690802): spectrin beta chain isoform X1 [K06115]
  kst (105692985): spectrin beta chain, non-erythrocytic 1 isoform X4 [K06115]
  Mlp84B (105682934): muscle LIM protein Mlp84B [K09377]
  Mhc (105685360): myosin heavy chain, muscle isoform X2 [K17751]
  zip (105685503): myosin heavy chain, non-muscle [K10352]
  TpnT (105692924): troponin T, skeletal muscle isoform X1 [K12046]
  105692435: myosin-10 isoform X1 [K10373]
  Tm2 (105692454): tropomyosin-1 [K10373]
  105684098: tropomyosin-2-like [K10374]
  105687951: titin isoform X1 [K12567; EC 2.7.11.1]
  cpa (105692615): F-actin-capping protein subunit alpha [K10364]
  cpb (105685193): F-actin-capping protein subunit beta [K10365]
  tmod (105691151): tropomodulin isoform X5 [K10370]
  Frl (105690327): formin-like protein isoform X1 [K23957]
  form3 (105690620): uncharacterized protein LOC105690620 [K23958]
  DAAM (105687310): disheveled-associated activator of morphogenesis 1 isoform X2 [K04512]
  dia (105690543): protein diaphanous isoform X1 [K05741]
  105684520: enolase-like [K01689; EC 4.2.1.11]
  Eno (105688297): enolase [K01689; EC 4.2.1.11]
  105692132: microtubule-associated protein futsch-like isoform X1 [K09255]
  105688578: ankyrin-2-like isoform X1 [K09255]
  AMPdeam (105687281): AMP deaminase 2 isoform X1 [K01490; EC 3.5.4.6]
  Tmem43 (105691877): transmembrane protein 43 homolog [K27488]
  105685029: lamin Dm0-like isoform X1 [K07611]
